Lipoprotein biosynthesis (signal peptide cleavage) in Rhodopseudomonas faecalis

Class: Protein modification. Proteins placed by automatic annotation (unreviewed entries).

Other members. Genes: lspA (BJ122_1045, A0A318TLU5)
